Putrescine degradation in Aquarana catesbeiana

Class: Amine and polyamine degradation. Proteins placed by automatic annotation (unreviewed entries).

Sub-pathway: N-acetylputrescine from putrescine
Step 1 of 1: diamine N-acetyltransferase (EC 2.3.1.57). Genes: AB205_0101240 (A0A2G9R923)
  an alkane-alpha,omega-diamine + acetyl-CoA = an N-acetylalkane-alpha,omega-diamine + CoA + H(+) [RHEA:11116]
  spermidine + acetyl-CoA = N(1)-acetylspermidine + CoA + H(+) [RHEA:28150]
  spermine + acetyl-CoA = N(1)-acetylspermine + CoA + H(+) [RHEA:33099]
Step 1 of 1: diamine N-acetyltransferase (EC 2.3.1.57). Genes: SAT1 (C1C4T9)
  an alkane-alpha,omega-diamine + acetyl-CoA = an N-acetylalkane-alpha,omega-diamine + CoA + H(+) [RHEA:11116]
  spermine + acetyl-CoA = N(1)-acetylspermine + CoA + H(+) [RHEA:33099]
  spermidine + acetyl-CoA = N(1)-acetylspermidine + CoA + H(+) [RHEA:28150]

Not placed at a step:
Other members. Genes: AB205_0101240 (A0A2G9RAR5)
